A KEGG organism pathway
Organism: Sphingobium yanoikuyae (Prokaryotes > Bacteria > Alphaproteobacteria > Sphingobium)
Derived from the reference map by orthology, which does not show that the pathway is active here.

Reaction sequence 1 (genes listed for only part of it):
1. GTP => Formamidopyrimidine nucleoside triphosphate. GTP + H2O <=> Formamidopyrimidine nucleoside triphosphate (R00428, EC 3.5.4.16). Catalysed by GTP cyclohydrolase IA: folE (A6768_04565), folE (A6768_12635), folE (A6768_23065).
2. Formamidopyrimidine nucleoside triphosphate => 2,5-Diaminopyrimidine nucleoside triphosphate. Formamidopyrimidine nucleoside triphosphate + H2O <=> 2,5-Diaminopyrimidine nucleoside triphosphate + Formate (R05046, EC 3.5.4.16). Catalysed by GTP cyclohydrolase IA: folE.
3. 2,5-Diaminopyrimidine nucleoside triphosphate <=> 2,5-Diamino-6-(5'-triphosphoryl-3',4'-trihydroxy-2'-oxopentyl)-amino-4-oxopyrimidine (R05048, EC 3.5.4.16). Catalysed by GTP cyclohydrolase IA: folE.
4. 2,5-Diamino-6-(5'-triphosphoryl-3',4'-trihydroxy-2'-oxopentyl)-amino-4-oxopyrimidine => 7,8-Dihydroneopterin 3'-triphosphate. 7,8-Dihydroneopterin 3'-triphosphate + H2O <=> 2,5-Diamino-6-(5'-triphosphoryl-3',4'-trihydroxy-2'-oxopentyl)-amino-4-oxopyrimidine (R04639, EC 3.5.4.16). Catalysed by GTP cyclohydrolase IA: folE.
5. 7,8-Dihydroneopterin 3'-triphosphate => Dihydroneopterin phosphate. Reaction R04638. No gene is listed for this step.
6. Dihydroneopterin phosphate => 7,8-Dihydroneopterin. Reaction R04621. No gene is listed for this step.
Alternative to steps 5-6: 7,8-Dihydroneopterin 3'-triphosphate => 7,8-Dihydroneopterin. 7,8-Dihydroneopterin 3'-triphosphate + 3 H2O <=> 7,8-Dihydroneopterin + 3 Orthophosphate (R04620, EC 3.1.3.1). Catalysed by alkaline phosphatase: A6768_16325; alkaline phosphatase D: A6768_06620, A6768_09360.
7. 7,8-Dihydroneopterin => 6-(Hydroxymethyl)-7,8-dihydropterin. 7,8-Dihydroneopterin <=> Glycolaldehyde + 6-(Hydroxymethyl)-7,8-dihydropterin (R03504, EC 4.1.2.25). Catalysed by 7,8-dihydroneopterin aldolase/epimerase/oxygenase: A6768_09460.
8. 6-(Hydroxymethyl)-7,8-dihydropterin => 6-Hydroxymethyl-7,8-dihydropterin diphosphate. ATP + 6-(Hydroxymethyl)-7,8-dihydropterin <=> AMP + 6-Hydroxymethyl-7,8-dihydropterin diphosphate (R03503, EC 2.7.6.3). Catalysed by 2-amino-4-hydroxy-6-hydroxymethyldihydropteridine diphosphokinase: folK (A6768_04230).
9. From the product of step 7: 6-(Hydroxymethyl)-7,8-dihydropterin => Dihydropteroate. 6-(Hydroxymethyl)-7,8-dihydropterin + 4-Aminobenzoate <=> Dihydropteroate + H2O (R03066, EC 2.5.1.15). Catalysed by dihydropteroate synthase: folP (A6768_15225).
10. From the product of step 8: 6-Hydroxymethyl-7,8-dihydropterin diphosphate => Dihydropteroate. 6-Hydroxymethyl-7,8-dihydropterin diphosphate + 4-Aminobenzoate <=> Diphosphate + Dihydropteroate (R03067, EC 2.5.1.15). Catalysed by dihydropteroate synthase: folP.
11. Dihydropteroate => Dihydrofolate. ATP + Dihydropteroate + L-Glutamate <=> ADP + Orthophosphate + Dihydrofolate (R02237, EC 6.3.2.12, 6.3.2.17). Catalysed by dihydrofolate synthase / folylpolyglutamate synthase: A6768_13540.
12. Dihydrofolate <=> Tetrahydrofolate. Tetrahydrofolate + NAD+ <=> Dihydrofolate + NADH + H+ (R00936, EC 1.5.1.3). Catalysed by dihydrofolate reductase: A6768_06025. Alternatively: Tetrahydrofolate + NADP+ <=> Dihydrofolate + NADPH + H+ (R00939, EC 1.5.1.3). Catalysed by dihydrofolate reductase: A6768_06025.

Reaction sequence 2:
1. GTP => (8S)-3',8-Cyclo-7,8-dihydroguanosine 5'-triphosphate. GTP + S-Adenosyl-L-methionine + Reduced acceptor <=> (8S)-3',8-Cyclo-7,8-dihydroguanosine 5'-triphosphate + 5'-Deoxyadenosine + L-Methionine + Acceptor (R09394, EC 4.1.99.22). Catalysed by GTP 3',8-cyclase: moaA (A6768_10260).
2. (8S)-3',8-Cyclo-7,8-dihydroguanosine 5'-triphosphate => Precursor Z. (8S)-3',8-Cyclo-7,8-dihydroguanosine 5'-triphosphate + H2O <=> Precursor Z + Diphosphate (R11372, EC 4.6.1.17). Catalysed by cyclic pyranopterin monophosphate synthase: moaC (A6768_10130).
3. Precursor Z => Molybdopterin. Precursor Z + 2 Thiocarboxy-[sulfur-carrier protein] <=> Molybdopterin + 2 Sulfur-carrier protein (R09395, EC 2.8.1.12). Catalysed by molybdopterin synthase catalytic subunit: A6768_06150.
4. Molybdopterin => Adenylated molybdopterin. ATP + Molybdopterin <=> Diphosphate + Adenylated molybdopterin (R09726, EC 2.7.7.75). Catalysed by molybdopterin adenylyltransferase: moaB (A6768_09135).
5. Adenylated molybdopterin => Molybdoenzyme molybdenum cofactor. Adenylated molybdopterin + Molybdate <=> Molybdoenzyme molybdenum cofactor + AMP + H2O (R09735, EC 2.10.1.1). Catalysed by molybdopterin molybdotransferase: A6768_10135.

Reaction sequence 3 (genes listed for only part of it):
1. GTP => Formamidopyrimidine nucleoside triphosphate. Reaction R00428 (folE), as in step 1 of reaction sequence 1.
2. Formamidopyrimidine nucleoside triphosphate => 2,5-Diaminopyrimidine nucleoside triphosphate. Reaction R05046 (folE), as in step 2 of reaction sequence 1.
3. 2,5-Diaminopyrimidine nucleoside triphosphate => 2,5-Diamino-6-(5'-triphosphoryl-3',4'-trihydroxy-2'-oxopentyl)-amino-4-oxopyrimidine. Reaction R05048 (folE), as in step 3 of reaction sequence 1.
4. 2,5-Diamino-6-(5'-triphosphoryl-3',4'-trihydroxy-2'-oxopentyl)-amino-4-oxopyrimidine => 7,8-Dihydroneopterin 3'-triphosphate. Reaction R04639 (folE), as in step 4 of reaction sequence 1.
5. 7,8-Dihydroneopterin 3'-triphosphate => 6-Carboxy-5,6,7,8-tetrahydropterin. Reaction R09959. No gene is listed for this step.
6. 6-Carboxy-5,6,7,8-tetrahydropterin => 7-Carboxy-7-carbaguanine. 6-Carboxy-5,6,7,8-tetrahydropterin <=> 7-Carboxy-7-carbaguanine + Ammonia (R10002, EC 4.3.99.3). Catalysed by 7-carboxy-7-deazaguanine synthase: queE (A6768_16015).
7. 7-Carboxy-7-carbaguanine => 7-Cyano-7-carbaguanine. 2 ATP + Ammonia + 7-Carboxy-7-carbaguanine <=> 2 AMP + 2 Diphosphate + 7-Cyano-7-carbaguanine (R09978, EC 6.3.4.20). Catalysed by 7-cyano-7-deazaguanine synthase: queC (A6768_16020).
8. 7-Cyano-7-carbaguanine => 7-Aminomethyl-7-carbaguanine. 7-Aminomethyl-7-carbaguanine + 2 NADP+ <=> 7-Cyano-7-carbaguanine + 2 NADPH + 2 H+ (R07605, EC 1.7.1.13). Catalysed by 7-cyano-7-deazaguanine reductase: A6768_24640.

Further reactions:
GTP => 2,5-Diamino-6-(5-phospho-D-ribosylamino)pyrimidin-4(3H)-one. GTP + 4 H2O <=> Formate + 2,5-Diamino-6-(5-phospho-D-ribosylamino)pyrimidin-4(3H)-one + 2 Orthophosphate (R00425, EC 3.5.4.25). Catalysed by GTP cyclohydrolase II: ribA (A6768_21330); 3,4-dihydroxy 2-butanone 4-phosphate synthase / GTP cyclohydrolase II: ribB (A6768_19610).
7,8-Dihydroneopterin => 7,8-Dihydroxanthopterin. 7,8-Dihydroneopterin + Oxygen <=> 7,8-Dihydroxanthopterin + Formate + Glycolaldehyde (R11037, EC 1.13.11.81). Catalysed by 7,8-dihydroneopterin aldolase/epimerase/oxygenase: A6768_09460.
7,8-Dihydroneopterin <=> 7,8-Dihydromonapterin (R11073, EC 5.1.99.8). Catalysed by 7,8-dihydroneopterin aldolase/epimerase/oxygenase: A6768_09460.
Dihydrofolate <=> Folate. Dihydrofolate + NAD+ <=> Folate + NADH + H+ (R02235, EC 1.5.1.3). Catalysed by dihydrofolate reductase: A6768_06025.
Folate => Tetrahydrofolate. Tetrahydrofolate + 2 NAD+ <=> Folate + 2 NADH + 2 H+ (R00937, EC 1.5.1.3). Catalysed by dihydrofolate reductase: A6768_06025.
Tetrahydrofolate <=> THF-L-glutamate. ATP + Tetrahydrofolate + L-Glutamate <=> ADP + Orthophosphate + THF-L-glutamate (R00942, EC 6.3.2.17). Catalysed by dihydrofolate synthase / folylpolyglutamate synthase: A6768_13540.
Folate => Tetrahydrofolate. Tetrahydrofolate + 2 NADP+ <=> Folate + 2 NADPH + 2 H+ (R00940, EC 1.5.1.3). Catalysed by dihydrofolate reductase: A6768_06025.
Dihydrofolate <=> Folate. Dihydrofolate + NADP+ <=> Folate + NADPH + H+ (R02236, EC 1.5.1.3). Catalysed by dihydrofolate reductase: A6768_06025.
Tetrahydrobiopterin => 4a-Hydroxytetrahydrobiopterin. L-Phenylalanine + Tetrahydrobiopterin + Oxygen <=> L-Tyrosine + 4a-Hydroxytetrahydrobiopterin (R07211, EC 1.14.16.1). Catalysed by phenylalanine-4-hydroxylase: A6768_22395.
4a-Hydroxytetrahydrobiopterin => Dihydrobiopterin. 4a-Hydroxytetrahydrobiopterin <=> Dihydrobiopterin + H2O (R04734, EC 4.2.1.96). Catalysed by 4a-hydroxytetrahydrobiopterin dehydratase: A6768_14840.
7,8-Dihydrobiopterin => Tetrahydrobiopterin. Tetrahydrobiopterin + NADP+ <=> 7,8-Dihydrobiopterin + NADPH + H+ (R11765, EC 1.5.1.3). Catalysed by dihydrofolate reductase: A6768_06025.
Molybdoenzyme molybdenum cofactor => Guanylyl molybdenum cofactor. Molybdoenzyme molybdenum cofactor + GTP <=> Guanylyl molybdenum cofactor + Diphosphate (R11581, EC 2.7.7.77). Catalysed by molybdenum cofactor guanylyltransferase: A6768_22470.
Molybdoenzyme molybdenum cofactor => Cytidylyl molybdenum cofactor. Molybdoenzyme molybdenum cofactor + CTP <=> Cytidylyl molybdenum cofactor + Diphosphate (R11582, EC 2.7.7.76). Catalysed by molybdenum cofactor cytidylyltransferase: A6768_04560.
Chorismate => 4-Amino-4-deoxychorismate. Chorismate + L-Glutamine <=> 4-Amino-4-deoxychorismate + L-Glutamate (R01716, EC 2.6.1.85). Catalysed by para-aminobenzoate synthetase component I: pabB (A6768_25680).
4-Amino-4-deoxychorismate => 4-Aminobenzoate. 4-Amino-4-deoxychorismate <=> 4-Aminobenzoate + Pyruvate (R05553, EC 4.1.3.38). Catalysed by 4-amino-4-deoxychorismate lyase: A6768_25685.
THF-polyglutamate <=> THF-polyglutamate. ATP + THF-polyglutamate(n) + L-Glutamate <=> ADP + Orthophosphate + THF-polyglutamate(n+1) (R04241, EC 6.3.2.17). Catalysed by dihydrofolate synthase / folylpolyglutamate synthase: A6768_13540.

The pathway described above: Folate biosynthesis - Sphingobium yanoikuyae
KEGG pathway sya00790
Class: Metabolism > Metabolism of cofactors and vitamins

Modules complete in this genome:
Tetrahydrofolate biosynthesis, GTP => THF (M00126)
Molybdenum cofactor biosynthesis, GTP => molybdenum cofactor (M00880)
